Amino acids and related molecules in Nitrobacter vulgaris Ab1
Subsystem of EMBL GEMs Nitrobacter vulgaris Ab1, a genome-scale metabolic model of Nitrobacter vulgaris Ab1. It holds 10 reactions and 8 genes.
The model file names no subsystems; reactions are grouped by the subsystem or pathway that their identifiers have in BiGG, VMH, KEGG or MetaCyc, so a group may be only a fragment of its pathway.

1. Arginase (ARGN_1), EC 3.5.3.1
   L-Arginine + H2O → Urea + L Ornithine  (cytosol)
   Genes: WP_079445427.1

2. Ornithine carbamoyltransferase (OCBT_1), EC 2.1.3.3
   Carbamoyl phosphate + L Ornithine ⇌ L-Citrulline + H+ + Phosphate  (cytosol)
   Genes: WP_079445664.1

3. Ornithine transaminase (ORNTA_1), EC 2.6.1.13
   2-Oxoglutarate + L Ornithine → L-Glutamate + L-Glutamate 5-semialdehyde  (cytosol)
   Genes: WP_079447687.1

4. Histidinol phosphate transaminase (HSTPTr), EC 2.6.1.9
   L-Glutamate + 3-(Imidazol-4-yl)-2-oxopropyl phosphate → 2-Oxoglutarate + H+ + L-Histidinol phosphate  (cytosol)
   Genes: WP_079445177.1 or WP_079445787.1

5. Imidazoleglycerol phosphate dehydratase (IGPDH_1), EC 4.2.1.19
   D-erythro-1-(Imidazol-4-yl)glycerol 3-phosphate + H+ → H2O + 3-(Imidazol-4-yl)-2-oxopropyl phosphate  (cytosol)
   Genes: WP_079445175.1

6. Phosphoribosyl AMP cyclohydrolase (PRAMPC_1), EC 3.5.4.19
   H+ + H2O + 1-(5-Phosphoribosyl)-AMP → 1-(5-Phosphoribosyl)-5-[(5-phosphoribosylamino)methylideneamino]imidazole-4-carboxamide  (cytosol)
   Genes: WP_079446463.1

7. 5 deoxyribos 5 ylhomocysteinase (RHCYS), EC 4.4.1.21
   H2O + S-Ribosyl-L-homocysteine → L-Homocysteine + D-Ribose  (cytosol)

8. O succinylhomoserine lyase  methanethiol (SHSL3), EC 4.2.99.9
   O-Succinyl-L-homoserine + Methanethiol → H+ + L-Methionine + Succinate  (cytosol)

9. L methionine R oxide  H2O2 (METSR_R2)
   Hydrogen peroxide + L-Methionine → H2O + L methionine R oxide  (cytosol)
   Genes: WP_079445901.1

10. L methionine R oxide reductase  trdrd (METSR_R1)
   Reduced thioredoxin + L methionine R oxide → H2O + L-Methionine + Oxidized thioredoxin  (cytosol)
   Genes: WP_079445901.1

Genes: WP_079445427.1, WP_079445177.1, WP_079445787.1, WP_079445175.1, WP_079445901.1, WP_079445664.1, WP_079447687.1, WP_079446463.1